Purine nucleoside salvage in Peptacetobacter hominis

Class: Purine metabolism. Proteins placed by automatic annotation (unreviewed entries).

Member: purine-nucleoside phosphorylase (EC 2.4.2.1). Genes: EXD82_01180 (A0A544QYZ9)
  a purine 2'-deoxy-D-ribonucleoside + phosphate = a purine nucleobase + 2-deoxy-alpha-D-ribose 1-phosphate [RHEA:36431]
